Putative Transporters in Lactobacillus odoratitofui DSM 19909 JCM 15043
Subsystem of EMBL GEMs Lactobacillus odoratitofui DSM 19909 JCM 15043, a genome-scale metabolic model of Lactobacillus odoratitofui DSM 19909 JCM 15043. It holds 3 reactions and 1 gene.
The model file names no subsystems; reactions are grouped by the subsystem or pathway that their identifiers have in BiGG, VMH, KEGG or MetaCyc, so a group may be only a fragment of its pathway.

1. 4-aminobutyrate/glutamate antiport (GLUABUTt7)
   4-Aminobutanoate [cytosol] + L-Glutamate [extracellular space] ⇌ L-Glutamate [cytosol] + 4-Aminobutanoate [extracellular space]

2. 3-hydroxycinnamic acid transport via proton symport, reversible (HCINNMt2r)
   3-hydroxycinnamic acid [extracellular space] + H+ [extracellular space] ⇌ 3-hydroxycinnamic acid [cytosol] + H+ [cytosol]
   Genes: WP_054701320.1

3. 3-(3-hydroxyphenyl)propionate transport via proton symport, reversible (HPPPNt2r)
   3-(3-hydroxy-phenyl)propionate [extracellular space] + H+ [extracellular space] ⇌ 3-(3-hydroxy-phenyl)propionate [cytosol] + H+ [cytosol]
   Genes: WP_054701320.1